Organism: Photorhabdus khanii NC19. Proteins placed by automatic annotation (unreviewed entries).

Member: apolipoprotein N-acyltransferase (EC 2.3.1.269). Genes: lnt (PTE_04444, W3V0A0)
  N-terminal S-1,2-diacyl-sn-glyceryl-L-cysteinyl-[lipoprotein] + a glycerophospholipid = N-acyl-S-1,2-diacyl-sn-glyceryl-L-cysteinyl-[lipoprotein] + a 2-acyl-sn-glycero-3-phospholipid + H(+) [RHEA:48228]

Pathway: lipoprotein biosynthesis (N-acyl transfer) (protein modification) in Photorhabdus khanii NC19.
